Pathway: Pyrimidine metabolism - Mycobacterium lentiflavum
KEGG pathway mlw00240
Organism: Mycobacterium lentiflavum (Prokaryotes > Bacteria > Actinomycetota > Mycobacterium)
Derived from the reference map by orthology, which does not show that the pathway is active here.
Class: Metabolism > Nucleotide metabolism

Pyrimidine deoxyribonucleotide biosynthesis, UDP => dTTP (module M00938, complete in this genome):
1) UDP => dUDP. dUDP + Thioredoxin disulfide + H2O <=> Thioredoxin + UDP (R02018, EC 1.17.4.1). Catalysed by ribonucleoside-diphosphate reductase alpha chain: nrdE (MJO58_07965); ribonucleoside-diphosphate reductase beta chain: MJO58_02290, nrdF (MJO58_08025), MJO58_17310.
2) dUDP <=> dUTP. ATP + dUDP <=> ADP + dUTP (R02331, EC 2.7.4.6). Catalysed by nucleoside-diphosphate kinase: ndk (MJO58_19015).
3) dUTP => dUMP. dUTP + H2O <=> dUMP + Diphosphate (R02100, EC 3.6.1.23). Catalysed by dUTP diphosphatase: dut (MJO58_09935).
4) dUMP => dTMP. dUMP + 5,10-Methylenetetrahydrofolate <=> Dihydrofolate + dTMP (R02101, EC 2.1.1.45). Catalysed by thymidylate synthase: MJO58_09620. Alternatively: 5,10-Methylenetetrahydrofolate + dUMP + NADPH + H+ <=> Tetrahydrofolate + dTMP + NADP+ (R06613, EC 2.1.1.148). Catalysed by thymidylate synthase (FAD): thyX (MJO58_09650).
5) dTMP => dTDP. ATP + dTMP <=> ADP + dTDP (R02094, EC 2.7.4.9). Catalysed by dTMP kinase: MJO58_06290.
6) dTDP <=> dTTP. ATP + dTDP <=> ADP + dTTP (R02093, EC 2.7.4.6). Catalysed by nucleoside-diphosphate kinase: ndk.

Pyrimidine ribonucleotide biosynthesis, UMP => UDP/UTP,CDP/CTP (module M00052, complete in this genome):
1) UMP <=> UDP. ATP + UMP <=> ADP + UDP (R00158, EC 2.7.4.22). Catalysed by uridylate kinase: pyrH (MJO58_09105).
2) UDP <=> UTP. ATP + UDP <=> ADP + UTP (R00156, EC 2.7.4.6). Catalysed by nucleoside-diphosphate kinase: ndk.
3) UTP => CTP. ATP + UTP + Ammonia <=> ADP + Orthophosphate + CTP (R00571, EC 6.3.4.2). Catalysed by CTP synthase: MJO58_12560. Alternatively: ATP + UTP + L-Glutamine + H2O <=> ADP + Orthophosphate + CTP + L-Glutamate (R00573, EC 6.3.4.2). Catalysed by CTP synthase: MJO58_12560.
4) CTP <=> CDP. ATP + CDP <=> ADP + CTP (R00570, EC 2.7.4.6). Catalysed by nucleoside-diphosphate kinase: ndk.

Deoxyribonucleotide biosynthesis, ADP/GDP/CDP/UDP => dATP/dGTP/dCTP/dUTP (module M00053, complete in this genome):
1) ADP => dADP. dADP + Thioredoxin disulfide + H2O <=> Thioredoxin + ADP (R02017, EC 1.17.4.1). Catalysed by ribonucleoside-diphosphate reductase alpha chain: nrdE; ribonucleoside-diphosphate reductase beta chain: MJO58_02290, nrdF, MJO58_17310.
2) dADP => dATP. ATP + dADP <=> ADP + dATP (R01137, EC 2.7.4.6). Catalysed by nucleoside-diphosphate kinase: ndk.
3) New starting compound: GDP => dGDP. dGDP + Thioredoxin disulfide + H2O <=> GDP + Thioredoxin (R02019, EC 1.17.4.1). Catalysed by ribonucleoside-diphosphate reductase alpha chain: nrdE; ribonucleoside-diphosphate reductase beta chain: MJO58_02290, nrdF, MJO58_17310.
4) dGDP => dGTP. ATP + dGDP <=> ADP + dGTP (R01857, EC 2.7.4.6). Catalysed by nucleoside-diphosphate kinase: ndk.
5) New starting compound: CDP => dCDP. dCDP + Thioredoxin disulfide + H2O <=> Thioredoxin + CDP (R02024, EC 1.17.4.1). Catalysed by ribonucleoside-diphosphate reductase alpha chain: nrdE; ribonucleoside-diphosphate reductase beta chain: MJO58_02290, nrdF, MJO58_17310.
6) dCDP <=> dCTP. ATP + dCDP <=> ADP + dCTP (R02326, EC 2.7.4.6). Catalysed by nucleoside-diphosphate kinase: ndk.
7) New starting compound: UDP => dUDP. Reaction R02018 (nrdE, MJO58_02290, nrdF, MJO58_17310), as in step 1 of module M00938.
8) dUDP <=> dUTP. Reaction R02331 (ndk), as in step 2 of module M00938.

De novo pyrimidine biosynthesis, glutamine (+ PRPP) => UMP (module M00051, partly present):
1) L-Glutamine => Carbamoyl phosphate. 2 ATP + L-Glutamine + HCO3- + H2O <=> 2 ADP + Orthophosphate + L-Glutamate + Carbamoyl phosphate (R00575, EC 6.3.5.5). Catalysed by carbamoyl-phosphate synthase large subunit: carB (MJO58_11040); carbamoyl-phosphate synthase small subunit: carA (MJO58_11035).
2) Carbamoyl phosphate => N-Carbamoyl-L-aspartate. Carbamoyl phosphate + L-Aspartate <=> Orthophosphate + N-Carbamoyl-L-aspartate (R01397, EC 2.1.3.2). Catalysed by aspartate carbamoyltransferase catalytic subunit: MJO58_11020.
3) N-Carbamoyl-L-aspartate <=> (S)-Dihydroorotate. (S)-Dihydroorotate + H2O <=> N-Carbamoyl-L-aspartate (R01993, EC 3.5.2.3). Catalysed by dihydroorotase: MJO58_11025.
4) (S)-Dihydroorotate <=> Orotate. (S)-Dihydroorotate + Quinone <=> Orotate + Hydroquinone (R01868, EC 1.3.5.2). Catalysed by dihydroorotate dehydrogenase: MJO58_16130.
5) Orotate + 5-Phospho-alpha-D-ribose 1-diphosphate <=> Orotidine 5'-phosphate. Orotidine 5'-phosphate + Diphosphate <=> Orotate + 5-Phospho-alpha-D-ribose 1-diphosphate (R01870, EC 2.4.2.10). Catalysed by orotate phosphoribosyltransferase: pyrE (MJO58_03030).
6) Orotidine 5'-phosphate => UMP. Orotidine 5'-phosphate <=> UMP + CO2 (R00965, EC 4.1.1.23). Catalysed by orotidine-5'-phosphate decarboxylase: pyrF (MJO58_11045).

Further reactions:
Uracil => UMP. UMP + Diphosphate <=> Uracil + 5-Phospho-alpha-D-ribose 1-diphosphate (R00966, EC 2.4.2.9). Catalysed by uracil phosphoribosyltransferase: upp (MJO58_05905); pyrimidine operon attenuation protein / uracil phosphoribosyltransferase: pyrR (MJO58_11015).
dUMP => dUDP. ATP + dUMP <=> ADP + dUDP (R02098, EC 2.7.4.9). Catalysed by dTMP kinase: MJO58_06290.
Deoxyuridine <=> Uracil. Deoxyuridine + Orthophosphate <=> Uracil + 2-Deoxy-D-ribose 1-phosphate (R02484, EC 2.4.2.4). Catalysed by thymidine phosphorylase: MJO58_05850.
Thymidine <=> Thymine + 2-Deoxy-D-ribose 1-phosphate. Thymidine + Orthophosphate <=> Thymine + 2-Deoxy-D-ribose 1-phosphate (R01570, EC 2.4.2.4). Catalysed by thymidine phosphorylase: MJO58_05850.
dTTP => dTMP. dTTP + H2O <=> dTMP + Diphosphate (R11323, EC 3.6.1.9, 3.6.1.-). Catalysed by nucleoside triphosphate diphosphatase: MJO58_21780; nucleoside triphosphate pyrophosphatase: MJO58_06080.
UTP => UMP. UTP + H2O <=> UMP + Diphosphate (R00662, EC 3.6.1.9, 3.6.1.-). Catalysed by nucleoside triphosphate diphosphatase: MJO58_21780; nucleoside triphosphate pyrophosphatase: MJO58_06080.
CTP => CMP. CTP + H2O <=> CMP + Diphosphate (R00515, EC 3.6.1.9, 3.6.1.-). Catalysed by nucleoside triphosphate diphosphatase: MJO58_21780; nucleoside triphosphate pyrophosphatase: MJO58_06080.
CMP <=> CDP. ATP + CMP <=> ADP + CDP (R00512, EC 2.7.4.25). Catalysed by CMP/dCMP kinase: cmk (MJO58_12605).
dCMP <=> dCDP. ATP + dCMP <=> ADP + dCDP (R01665, EC 2.7.4.25). Catalysed by CMP/dCMP kinase: cmk.
2'-Deoxy-5-hydroxymethylcytidine-5'-diphosphate => 2'-Deoxy-5-hydroxymethylcytidine-5'-triphosphate. 2'-Deoxy-5-hydroxymethylcytidine-5'-diphosphate + ATP <=> 2'-Deoxy-5-hydroxymethylcytidine-5'-triphosphate + ADP (R00139, EC 2.7.4.6). Catalysed by nucleoside-diphosphate kinase: ndk.
Deoxycytidine => Deoxyuridine. Deoxycytidine + H2O <=> Deoxyuridine + Ammonia (R02485, EC 3.5.4.5). Catalysed by cytidine deaminase: MJO58_05845.
dCTP => dUTP. dCTP + H2O <=> dUTP + Ammonia (R02325, EC 3.5.4.13). Catalysed by dCTP deaminase: dcd (MJO58_02840).
Cytidine => Uridine. Cytidine + H2O <=> Uridine + Ammonia (R01878, EC 3.5.4.5). Catalysed by cytidine deaminase: MJO58_05845.

Modules complete in this genome:
Pyrimidine ribonucleotide biosynthesis, UMP => UDP/UTP,CDP/CTP (M00052)
Deoxyribonucleotide biosynthesis, ADP/GDP/CDP/UDP => dATP/dGTP/dCTP/dUTP (M00053)
Pyrimidine deoxyribonucleotide biosynthesis, UDP => dTTP (M00938)
